A KEGG organism pathway
Organism: Acinetobacter radioresistens (Prokaryotes > Bacteria > other Gammaproteobacteria > Acinetobacter)
The steps and any description are KEGG's general ones. This genome's genes are matched to them by orthology.
Only part of this genome's gene assignments is listed here.

Reactions
* L-Methionine => S-Adenosyl-L-methionine. Orthophosphate + Diphosphate + S-Adenosyl-L-methionine <=> ATP + L-Methionine + H2O (R00177, EC 2.5.1.6). Catalysed by S-adenosylmethionine synthetase: DOM24_07935.
* 3-Dehydroshikimate => 3,5-Dehydroshikimate. 3-Dehydroshikimate + NADP+ <=> 3,5-Dehydroshikimate + NADPH + H+ (R12885, EC 1.1.1.25). Catalysed by shikimate dehydrogenase: DOM24_12875.

Name of this pathway: Biosynthesis of various plant secondary metabolites - Acinetobacter radioresistens
KEGG pathway arj00999
Class: Metabolism > Biosynthesis of other secondary metabolites
